Organism: Galdieria sulphuraria
Source: MapMan bin assignment (Mercator4 X4, Ensembl Plants 39)

Genes assigned to this bin (1):
- Gasu_42540 (trifunctional protein carbamoyl-phosphate synthase (glutamine-dependent) / aspartate carbamoyltransferase / dihydroorotase (CAD protein))

MapMan bin: DNA damage response > DNA repair mechanisms > base excision repair (BER) > oxoguanine DNA glycosylase (OGG1)
Identifier: 14.5.2.2
Parent bin: DNA damage response > DNA repair mechanisms > base excision repair (BER)
